(R)-pantothenate biosynthesis in Sphingomonas mucosissima

Class: Cofactor biosynthesis. Proteins placed by automatic annotation (unreviewed entries).

Sub-pathway: (R)-pantoate from 3-methyl-2-oxobutanoate
Step 1 of 2: 3-methyl-2-oxobutanoate hydroxymethyltransferase (EC 2.1.2.11). Genes: panB (SPMU_05490, A0A245ZR57)
  (6R)-5,10-methylene-5,6,7,8-tetrahydrofolate + 3-methyl-2-oxobutanoate + H2O = 2-dehydropantoate + (6S)-5,6,7,8-tetrahydrofolate [RHEA:11824]

Sub-pathway: (R)-pantothenate from (R)-pantoate and beta-alanine
Step 1 of 1: pantoate--beta-alanine ligase (AMP-forming) (EC 6.3.2.1). Genes: panC (SPMU_00770, A0A245ZPV7)
  (R)-pantoate + beta-alanine + ATP = (R)-pantothenate + AMP + diphosphate + H(+) [RHEA:10912]
